fructose 2,6-bisphosphate biosynthesis

Organism: Zea mays Ky21
Source: MaizeGDB_E2P2_Ky21 E2P2 pathway table (computationally predicted pathway/genome database)

Identifier: PWY66-423
Pathway class: Metabolic Regulator Biosynthesis
Evidence in the reference record: computational

Summary (from the reference record of this pathway):
General Background Fructose-2,6-bisphosphate is a potent allosteric regulator with dual simultaneous functions. It is an activator of phosphofructokinase and an inhibitor of fructose-1,6-bisphosphatase, the key rate-limiting enzymes of glycolysis and gluconeogenesis, respectively [PMID 1657152, 8393580, 7574501]. In plants β-D-fructose 2,6-bisphosphate is a key regulator of primary carbohydrate metabolism in photosynthetic tissues [PMID 10899575]. An increased concentration of intracellular β-D-fructose 2,6-bisphosphate increases glycolytic flux, while at low concentrations of the metabolite, there is a net increase in gluconeogenic flux [PMID 12379646]. The metabolic role of β-D-fructose 2,6-bisphosphate has great potential for therapeutic intervention in type II diabetes [PMID 11165514]. About this Pathway Mammals and plants have bifunctional 6-phosphofructo-2-kinase/fructose-2,6-bisphosphatases (PFK/FBPases) that catalyze both the synthesis and degradation of β-D-fructose 2,6-bisphosphate due to two independent catalytic domains in a single polypeptide chain. The kinase domain is localized within the amino-terminal part of the enzyme, and the bisphosphatase domain is in the carboxy-terminal region [PMID 16839880].TIGAR, a novel p53-inducible protein, only catalyzes the dephosphorylation of β-D-fructose 2,6-bisphosphate. In fungi two different enzymes catalyze the two functions. It has been suggested that the primary role of the enzyme is protection against oxidative stress [PMID 16839880]. It increases flux through gluconeogenesis, which increases the isomerization of β-D-fructofuranose 6-phosphate to D-glucopyranose 6-phosphate. The latter metabolite is diverted into the pentose phosphate pathway resulting in the generation of NADPH required for glutathione-peroxide redox reactions and glutathione-glutaredoxin redox reactions and production of glutathione, an important anti-oxidant.

Steps:
1. H2O + β-D-fructose 2,6-bisphosphate => phosphate + β-D-fructofuranose 6-phosphate (EC 3.1.3.46; 3.1.3.46-RXN)
   enzyme: fructose-2,6-bisphosphate 2-phosphatase, encoded by Zm00031ab013940, Zm00031ab013950
   follows step 2
2. β-D-fructofuranose 6-phosphate + ATP => H+ + β-D-fructose 2,6-bisphosphate + ADP (EC 2.7.1.105; 6-PHOSPHOFRUCTO-2-KINASE-RXN)
   enzyme: 6-phosphofructo-2-kinase, encoded by Zm00031ab013940, Zm00031ab013950, Zm00031ab135280, Zm00031ab293050

Genes (4): Zm00031ab013940, Zm00031ab013950, Zm00031ab135280, Zm00031ab293050
